A KEGG organism pathway
Organism: Yersinia canariae (Prokaryotes > Bacteria > Enterobacteria > Yersinia)
Derived from the reference map by orthology, which does not show that the pathway is active here.
Only part of this genome's gene assignments is listed here.

[Genes]
* F0T03_13330: beta-galactosidase [K01190; EC 3.2.1.23]
* F0T03_15505: family 20 glycosylhydrolase [K12373; EC 3.2.1.52]

Name of this pathway: Other glycan degradation - Yersinia canariae
KEGG pathway yca00511
Class: Metabolism > Glycan biosynthesis and metabolism
